Organism: Tellurirhabdus rosea U15T, genome GCF_026278345.1 (Bacteroidota); 2 of 2 orthologous groups of one pathway present.

- AceA, Isocitrate lyase (COG2224; EC 4.1.3.1): ORG26_RS01810 (WP_266366813.1, 428 aa)
- AceB, Malate synthase (COG2225; EC 2.3.3.9): ORG26_RS01805 (WP_266366812.1, 536 aa)

Pathway or system: TCA cycle, glyoxylate bypass.
